RNA processing > pre-mRNA splicing > U2-type-intron-specific major spliceosome > U4/U6 small nuclear ribonucleoprotein particle (snRNP) > protein factor (NHP2L1/SNU13)
Zoysia japonica ssp. nagirizaki, MapMan bin assignment (PLAZA 5.0)

Identifier: 16.2.1.3.4
Parent bin: RNA processing > pre-mRNA splicing > U2-type-intron-specific major spliceosome > U4/U6 small nuclear ribonucleoprotein particle (snRNP)

Genes assigned to this bin (4):
Zjn_sc00002.1.g08780.1.sm.mkhc, Zjn_sc00022.1.g02540.1.sm.mkhc, Zjn_sc00003.1.g06700.1.sm.mkhc, Zjn_sc00093.1.g01170.1.sm.mkhc
